Citric Acid Cycle in Friedmanniella sagamiharensis DSM 21743
Subsystem of EMBL GEMs Friedmanniella sagamiharensis DSM 21743, a genome-scale metabolic model of Friedmanniella sagamiharensis DSM 21743. It holds 10 reactions and 11 genes.
The model file names no subsystems; reactions are grouped by the subsystem or pathway that their identifiers have in BiGG, VMH, KEGG or MetaCyc, so a group may be only a fragment of its pathway.

1. Aconitase (half-reaction B, Isocitrate hydro-lyase) (ACONTb), EC 4.2.1.3
   Cis-Aconitate + H2O <-> Isocitrate  (cytosol)

2. Aconitase (ACONT), EC 4.2.1.3
   Citrate <-> Isocitrate  (cytosol)
   Genes: WP_091073660.1

3. Isocitrate dehydrogenase (NADP) (ICDHyr), EC 1.1.1.42
   Isocitrate + NADP+ <-> 2-Oxoglutarate + CO2 + NADPH  (cytosol)
   Genes: WP_091072535.1

4. 2 oxoglutarate decarboxylase (OXGDC), EC 4.1.1.71
   2-Oxoglutarate + H+ -> CO2 + Succinic semialdehyde  (cytosol)
   Genes: WP_091074033.1

5. Oxoglutarate dehydrogenase (dihydrolipoamide S-succinyltransferase) (AKGDb), EC 2.3.1.61
   CoA + S Succinyldihydrolipoamide -> Succinyl-CoA + Dihydrolipoamide  (cytosol)
   Genes: WP_091074968.1 or WP_091076600.1

6. Succinyl-CoA synthetase (ADP-forming) (SUCOAS), EC 6.2.1.5
   ATP + CoA + Succinate <-> ADP + Phosphate + Succinyl-CoA  (cytosol)
   Genes: WP_091072496.1 and WP_091072498.1

7. Fumarase (FUM), EC 4.2.1.2
   Fumarate + H2O <-> L-Malate  (cytosol)
   Genes: WP_091075157.1

8. Malate dehydrogenase (MDH), EC 1.1.1.37
   L-Malate + NAD+ <-> H+ + NADH + Oxaloacetate  (cytosol)
   Genes: WP_091072529.1

9. Citrate synthase (CS), EC 2.3.3.3
   Acetyl-CoA + H2O + Oxaloacetate -> Citrate + CoA + H+  (cytosol)
   Genes: WP_091072359.1

10. Citrate lyase (CITL), EC 4.1.3.6
   Citrate -> Acetate + Oxaloacetate  (cytosol)
   Genes: WP_091074194.1